Organism: Brachionus plicatilis. Proteins placed by automatic annotation (unreviewed entries).

Sub-pathway: phosphatidylethanolamine from CDP-diacylglycerol
Step 2 of 2: phosphatidylserine decarboxylase (EC 4.1.1.65). Genes: BpHYR1_012229 (A0A3M7QN52)
  a 1,2-diacyl-sn-glycero-3-phospho-L-serine + H(+) = a 1,2-diacyl-sn-glycero-3-phosphoethanolamine + CO2 [RHEA:20828]

Not placed at a step:
Other members. Genes: BpHYR1_030838 (A0A3M7Q3F0)

Pathway: phosphatidylethanolamine biosynthesis (phospholipid metabolism) in Brachionus plicatilis.
